TRNA-queuosine biosynthesis in Desulfatibacillum aliphaticivorans

Class: tRNA modification. Proteins placed by automatic annotation (unreviewed entries).

Member: preQ1 synthase (EC 1.7.1.13). Genes: queF (Dalk_3201, B8FGI2)
  7-aminomethyl-7-carbaguanine + 2 NADP(+) = 7-cyano-7-carbaguanine + 2 NADPH + 3 H(+) [RHEA:13409]
Member: tRNA-guanosine(34) preQ1 transglycosylase (EC 2.4.2.29). Genes: tgt (Dalk_0570, B8FHI8)
  7-aminomethyl-7-carbaguanine + guanosine(34) in tRNA = 7-aminomethyl-7-carbaguanosine(34) in tRNA + guanine [RHEA:24104]
Member: S-adenosylmethionine:tRNA ribosyltransferase-isomerase (EC 2.4.99.17). Genes: queA (Dalk_0914, B8FI52)
  7-aminomethyl-7-carbaguanosine(34) in tRNA + S-adenosyl-L-methionine = epoxyqueuosine(34) in tRNA + adenine + L-methionine + 2 H(+) [RHEA:32155]
Member: epoxyqueuosine reductase (EC 1.17.99.6). Genes: queH (Dalk_0393, B8FH14)
  epoxyqueuosine(34) in tRNA + AH2 = queuosine(34) in tRNA + A + H2O [RHEA:32159]
